MapMan bin: Photosynthesis > photophosphorylation > cytochrome b6/f complex > assembly > assembly factor (HCF222)
Species: Aegilops tauschii
Database: MapMan bin assignment (PLAZA 5.0)
Identifier: 1.1.2.9.4
Parent bin: Photosynthesis > photophosphorylation > cytochrome b6/f complex > assembly

Genes assigned to this bin (1):
- AET3Gv20167800
